Purine metabolism - Streptomyces okerensis
KEGG pathway soke00230
Organism: Streptomyces okerensis (Prokaryotes > Bacteria > Actinomycetota > Streptomyces)
Derived from the reference map by orthology, which does not show that the pathway is active here.
Only part of this genome's gene assignments is listed here.
Class: Metabolism > Nucleotide metabolism

De novo purine biosynthesis, PRPP + glutamine => IMP (module M00048, complete in this genome):
1) 5-Phospho-alpha-D-ribose 1-diphosphate + L-Glutamine => 5-Phosphoribosylamine. 5-Phosphoribosylamine + Diphosphate + L-Glutamate <=> L-Glutamine + 5-Phospho-alpha-D-ribose 1-diphosphate + H2O (R01072, EC 2.4.2.14). Catalysed by amidophosphoribosyltransferase: purF (ACE1N8_16695).
2) 5-Phosphoribosylamine => 5'-Phosphoribosylglycinamide. ATP + 5-Phosphoribosylamine + Glycine <=> ADP + Orthophosphate + 5'-Phosphoribosylglycinamide (R04144, EC 6.3.4.13). Catalysed by phosphoribosylamine---glycine ligase: purD (ACE1N8_16790).
3) 5'-Phosphoribosylglycinamide => 5'-Phosphoribosyl-N-formylglycinamide. 10-Formyltetrahydrofolate + 5'-Phosphoribosylglycinamide <=> Tetrahydrofolate + 5'-Phosphoribosyl-N-formylglycinamide (R04325, EC 2.1.2.2). Catalysed by phosphoribosylglycinamide formyltransferase 1: purN (ACE1N8_21625).
4) 5'-Phosphoribosyl-N-formylglycinamide => 2-(Formamido)-N1-(5'-phosphoribosyl)acetamidine. ATP + 5'-Phosphoribosyl-N-formylglycinamide + L-Glutamine + H2O <=> ADP + Orthophosphate + 2-(Formamido)-N1-(5'-phosphoribosyl)acetamidine + L-Glutamate (R04463, EC 6.3.5.3). Catalysed by phosphoribosylformylglycinamidine synthase subunit PurS: purS (ACE1N8_16730); phosphoribosylformylglycinamidine synthase subunit PurQ / glutaminase: purQ (ACE1N8_16725); phosphoribosylformylglycinamidine synthase subunit PurL: purL (ACE1N8_16720).
5) 2-(Formamido)-N1-(5'-phosphoribosyl)acetamidine => Aminoimidazole ribotide. ATP + 2-(Formamido)-N1-(5'-phosphoribosyl)acetamidine <=> ADP + Orthophosphate + Aminoimidazole ribotide (R04208, EC 6.3.3.1). Catalysed by phosphoribosylformylglycinamidine cyclo-ligase: purM (ACE1N8_16690).
6) Aminoimidazole ribotide => 5-Carboxyamino-1-(5-phospho-D-ribosyl)imidazole. Reaction R07404.
7) 5-Carboxyamino-1-(5-phospho-D-ribosyl)imidazole <=> 1-(5-Phospho-D-ribosyl)-5-amino-4-imidazolecarboxylate. Reaction R07405.
8) 1-(5-Phospho-D-ribosyl)-5-amino-4-imidazolecarboxylate <=> 1-(5'-Phosphoribosyl)-5-amino-4-(N-succinocarboxamide)-imidazole. Reaction R04591.
9) 1-(5'-Phosphoribosyl)-5-amino-4-(N-succinocarboxamide)-imidazole <=> 1-(5'-Phosphoribosyl)-5-amino-4-imidazolecarboxamide. 1-(5'-Phosphoribosyl)-5-amino-4-(N-succinocarboxamide)-imidazole <=> Fumarate + 1-(5'-Phosphoribosyl)-5-amino-4-imidazolecarboxamide (R04559, EC 4.3.2.2). Catalysed by adenylosuccinate lyase: purB (ACE1N8_04980).
10) 1-(5'-Phosphoribosyl)-5-amino-4-imidazolecarboxamide => 1-(5'-Phosphoribosyl)-5-formamido-4-imidazolecarboxamide. 10-Formyltetrahydrofolate + 1-(5'-Phosphoribosyl)-5-amino-4-imidazolecarboxamide <=> Tetrahydrofolate + 1-(5'-Phosphoribosyl)-5-formamido-4-imidazolecarboxamide (R04560, EC 2.1.2.3). Catalysed by phosphoribosylaminoimidazolecarboxamide formyltransferase / IMP cyclohydrolase: purH (ACE1N8_21630).
11) 1-(5'-Phosphoribosyl)-5-formamido-4-imidazolecarboxamide <=> IMP. IMP + H2O <=> 1-(5'-Phosphoribosyl)-5-formamido-4-imidazolecarboxamide (R01127, EC 3.5.4.10). Catalysed by phosphoribosylaminoimidazolecarboxamide formyltransferase / IMP cyclohydrolase: purH.

Purine degradation, xanthine => urea (module M00546, complete in this genome):
1) Xanthine => Urate. Reaction R02103 or R02107.
2) Urate => 5-Hydroxyisourate. Urate + Oxygen + H2O <=> 5-Hydroxyisourate + Hydrogen peroxide (R02106, EC 1.7.3.3). Catalysed by urate oxidase: pucL (ACE1N8_29355).
3) 5-Hydroxyisourate => 5-Hydroxy-2-oxo-4-ureido-2,5-dihydro-1H-imidazole-5-carboxylate. 5-Hydroxyisourate + H2O <=> 5-Hydroxy-2-oxo-4-ureido-2,5-dihydro-1H-imidazole-5-carboxylate (R06601, EC 3.5.2.17). Catalysed by 5-hydroxyisourate hydrolase: uraH (ACE1N8_29350).
4) 5-Hydroxy-2-oxo-4-ureido-2,5-dihydro-1H-imidazole-5-carboxylate => (S)-Allantoin. Reaction R06604.
5) (S)-Allantoin <=> Allantoate. (S)-Allantoin + H2O <=> Allantoate (R02425, EC 3.5.2.5). Catalysed by allantoinase: allB (ACE1N8_29490).
6) Allantoate <=> Urea. Allantoate + H2O <=> (S)-Ureidoglycolate + Urea (R02422, EC 3.5.3.4). Catalysed by allantoicase: alc (ACE1N8_29495).

Adenine ribonucleotide biosynthesis, IMP => ADP,ATP (module M00049, complete in this genome):
1) IMP => N6-(1,2-Dicarboxyethyl)-AMP. Reaction R01135.
2) N6-(1,2-Dicarboxyethyl)-AMP => AMP. N6-(1,2-Dicarboxyethyl)-AMP <=> Fumarate + AMP (R01083, EC 4.3.2.2). Catalysed by adenylosuccinate lyase: purB.
3) AMP <=> ADP. Reaction R00127 or R00333.
4) ADP <=> ATP. ATP + NDP <=> ADP + Nucleoside triphosphate (R00331, EC 2.7.4.6). Catalysed by nucleoside-diphosphate kinase: ndk (ACE1N8_12055).

Guanine ribonucleotide biosynthesis, IMP => GDP,GTP (module M00050, partly present):
1) IMP => Xanthosine 5'-phosphate. Reaction R01130.
2) Xanthosine 5'-phosphate => GMP. ATP + Xanthosine 5'-phosphate + Ammonia <=> AMP + Diphosphate + GMP (R01230, EC 6.3.5.2). Catalysed by GMP synthase (glutamine-hydrolysing): guaA (ACE1N8_21495). Alternatively: ATP + Xanthosine 5'-phosphate + L-Glutamine + H2O <=> AMP + Diphosphate + GMP + L-Glutamate (R01231, EC 6.3.5.2). Catalysed by GMP synthase (glutamine-hydrolysing): guaA.
3) GMP <=> GDP. ATP + GMP <=> ADP + GDP (R00332, EC 2.7.4.8). Catalysed by guanylate kinase: gmk (ACE1N8_05845).
4) GDP <=> GTP. ATP + GDP <=> ADP + GTP (R00330, EC 2.7.4.6). Catalysed by nucleoside-diphosphate kinase: ndk.

Further reactions:
- Hypoxanthine => IMP. IMP + Diphosphate <=> Hypoxanthine + 5-Phospho-alpha-D-ribose 1-diphosphate (R01132, EC 2.4.2.8). Catalysed by hypoxanthine phosphoribosyltransferase: hpt (ACE1N8_19340).
- dADP <=> dATP. ATP + dADP <=> ADP + dATP (R01137, EC 2.7.4.6). Catalysed by nucleoside-diphosphate kinase: ndk.
- Xanthine => Xanthosine 5'-phosphate. Xanthosine 5'-phosphate + Diphosphate <=> Xanthine + 5-Phospho-alpha-D-ribose 1-diphosphate (R02142, EC 2.4.2.8). Catalysed by hypoxanthine phosphoribosyltransferase: hpt.
- Guanine => GMP. GMP + Diphosphate <=> Guanine + 5-Phospho-alpha-D-ribose 1-diphosphate (R01229, EC 2.4.2.8). Catalysed by hypoxanthine phosphoribosyltransferase: hpt.
- dGDP <=> dGTP. ATP + dGDP <=> ADP + dGTP (R01857, EC 2.7.4.6). Catalysed by nucleoside-diphosphate kinase: ndk.
- dGTP => dGMP. dGTP + H2O <=> dGMP + Diphosphate (R01855, EC 3.6.1.-). Catalysed by XTP/dITP diphosphohydrolase: rdgB (ACE1N8_13575).
- dGMP <=> dGDP. ATP + dGMP <=> ADP + dGDP (R02090, EC 2.7.4.8). Catalysed by guanylate kinase: gmk.
- N6-Succino-2-amino-2'-deoxyadenylate => dZMP. N6-Succino-2-amino-2'-deoxyadenylate <=> dZMP + Fumarate (R12851, EC 4.3.2.2). Catalysed by adenylosuccinate lyase: purB.
- dZMP => dZDP. dZMP + ATP <=> dZDP + ADP (R12852, EC 2.7.4.8). Catalysed by guanylate kinase: gmk.
- dZDP => dZTP. dZDP + ATP <=> dZTP + ADP (R12853, EC 2.7.4.6). Catalysed by nucleoside-diphosphate kinase: ndk.
- GTP => Guanosine 3'-diphosphate 5'-triphosphate. ATP + GTP <=> AMP + Guanosine 3'-diphosphate 5'-triphosphate (R00429, EC 2.7.6.5). Catalysed by GTP diphosphokinase / guanosine-3',5'-bis(diphosphate) 3'-diphosphatase: ACE1N8_26625.
- Guanosine 3'-diphosphate 5'-triphosphate <=> Guanosine 3',5'-bis(diphosphate). Guanosine 3'-diphosphate 5'-triphosphate + H2O <=> Guanosine 3',5'-bis(diphosphate) + Orthophosphate (R03409, EC 3.6.1.11, 3.6.1.40). Catalysed by exopolyphosphatase / guanosine-5'-triphosphate,3'-diphosphate pyrophosphatase: ACE1N8_33305.
- Guanosine 3',5'-bis(diphosphate) <=> GDP. Guanosine 3',5'-bis(diphosphate) + H2O <=> GDP + Diphosphate (R00336, EC 3.1.7.2). Catalysed by GTP diphosphokinase / guanosine-3',5'-bis(diphosphate) 3'-diphosphatase: ACE1N8_26625.
- IDP <=> ITP. ATP + IDP <=> ADP + ITP (R00722, EC 2.7.4.6). Catalysed by nucleoside-diphosphate kinase: ndk.
- ITP => IMP. ITP + H2O <=> IMP + Diphosphate (R00720, EC 3.6.1.66). Catalysed by XTP/dITP diphosphohydrolase: rdgB.
- alpha-D-Ribose 1-phosphate <=> D-Ribose 5-phosphate (R01057, EC 5.4.2.2). Catalysed by phosphoglucomutase: pgm (ACE1N8_02655).
- XTP => Xanthosine 5'-phosphate. XTP + H2O <=> Xanthosine 5'-phosphate + Diphosphate (R02720, EC 3.6.1.66). Catalysed by XTP/dITP diphosphohydrolase: rdgB.
- dIDP <=> dITP. ATP + dIDP <=> ADP + dITP (R03530, EC 2.7.4.6). Catalysed by nucleoside-diphosphate kinase: ndk.
- dITP => 2'-Deoxyinosine 5'-phosphate. dITP + H2O <=> 2'-Deoxyinosine 5'-phosphate + Diphosphate (R03531, EC 3.6.1.66). Catalysed by XTP/dITP diphosphohydrolase: rdgB.
- Sulfate => Adenylyl sulfate. ATP + Sulfate <=> Diphosphate + Adenylyl sulfate (R00529, EC 2.7.7.4). Catalysed by sulfate adenylyltransferase subunit 2: cysD (ACE1N8_28850).
- Adenylyl sulfate => 3'-Phosphoadenylyl sulfate. ATP + Adenylyl sulfate <=> ADP + 3'-Phosphoadenylyl sulfate (R00509, EC 2.7.1.25). Catalysed by adenylylsulfate kinase: cysC (ACE1N8_28855).

Modules complete in this genome:
- De novo purine biosynthesis, PRPP + glutamine => IMP (M00048)
- Adenine ribonucleotide biosynthesis, IMP => ADP,ATP (M00049)
- Purine degradation, xanthine => urea (M00546)
